Organism: Stachybotrys chartarum IBT 7711. Proteins placed by automatic annotation (unreviewed entries).

Other members. Genes: S7711_06391 (A0A084AGD3), S7711_06975 (A0A084ARY6), S7711_04424 (A0A084B5L4)

Pathway: sphingolipid metabolism (lipid metabolism) in Stachybotrys chartarum IBT 7711.
